Carbohydrate-active enzymes of one genome, by CAZy family (locus or protein name [GenBank protein]).
Glycoside Hydrolases (GH) in 23 proteins; GlycosylTransferases (GT) in 27 proteins; Carbohydrate Esterases (CE) in 2 proteins; Carbohydrate-Binding Modules (CBM) in 6 proteins

GH1 (4): MUA42_11970 [UXU93359.1]; MUA42_00330 [UXU93768.1]; MUA42_07710 (LacG) [UXU92556.1]; MUA42_12145 [UXU93389.1]
GH2 (1): MUA42_01915 (UidA) [UXU94062.1]
GH4 (1): MUA42_12420 [UXU93439.1]
GH13 (2): MUA42_03355 [UXU95012.1]; MUA42_13580 (TreC) [UXU93638.1]
GH20 (1): MUA42_00820 [UXU93857.1]
GH25 (1): MUA42_12700 [UXU95092.1]
GH31 (1): MUA42_05150 [UXU94631.1]
GH32 (1): MUA42_04340 [UXU94506.1]
GH35 (1): MUA42_12360 [UXU93429.1]
GH73 (3): MUA42_09725 [UXU95067.1]; MUA42_02745 [UXU94209.1]; MUA42_05630 [UXU94715.1]
GH170 (2): MUA42_02595 [UXU94180.1]; MUA42_01940 [UXU94066.1]
GHnc (5): MUA42_10130 [UXU93010.1]; MUA42_10805 [UXU93137.1]; MUA42_04255 [UXU94490.1]; MUA42_12260 [UXU93410.1]; MUA42_01620 [UXU94007.1]
GT2 (10): MUA42_08675 [UXU92736.1]; MUA42_01695 [UXU94020.1]; MUA42_09660 [UXU92923.1]; MUA42_00835 (PgaC) [UXU93860.1]; MUA42_01680 (fragment) [UXU94017.1]; MUA42_08610 [UXU92723.1]; MUA42_09635 [UXU92918.1]; MUA42_08360 [UXU92679.1]; MUA42_01685 (fragment) [UXU94018.1]; MUA42_09605 [UXU92912.1]
GT4 (8): MUA42_01675 (fragment) [UXU94998.1]; MUA42_00630 (GtfA) [UXU93823.1]; MUA42_01600 [UXU94004.1]; MUA42_09590 [UXU92909.1]; MUA42_07350 (BshA) [UXU92493.1]; MUA42_09580 [UXU92907.1]; MUA42_09625 [UXU92916.1]; MUA42_01655 (fragment) [UXU94014.1]
GT8 (1): MUA42_00635 (GtfB) (fragment) [UXU93824.1]
GT26 (1): MUA42_09700 [UXU92931.1]
GT28 (2): MUA42_09935 [UXU92972.1]; MUA42_07550 [UXU92527.1]
GT51 (3): MUA42_04885 (SgtB) [UXU94606.1]; MUA42_05890 [UXU94765.1]; MUA42_07395 [UXU92502.1]
GT119 (2): MUA42_03825 [UXU94415.1]; MUA42_09255 [UXU92845.1]
CE4 (1): MUA42_00845 (IcaB) [UXU93862.1]
CE9 (1): MUA42_05215 (NagA) [UXU94643.1]
CBM50 (2): MUA42_07215 [UXU92467.1]; MUA42_10405 [UXU93061.1]
CBM50+CBM50 (3): MUA42_02510 [UXU94164.1]; MUA42_11245 [UXU93222.1]; MUA42_03780 [UXU94406.1]
CBM50+CBM50+CBM50 (1): MUA42_03395 [UXU94330.1]

The entry described above is Mammaliicoccus sciuri IVB6228.